Organism: Pistricoccus aurantiacus. Proteins placed by automatic annotation (unreviewed entries).

Sub-pathway: D-alanine from L-alanine
Step 1 of 1: alanine racemase (EC 5.1.1.1). Genes: alr (FGL86_09480, A0A5B8SSK4)
  L-alanine = D-alanine [RHEA:20249]

Pathway: D-alanine biosynthesis (amino-acid biosynthesis) in Pistricoccus aurantiacus.
